Pathway: One carbon pool by folate - Bergeyella cardium
KEGG pathway bcad00670
Organism: Bergeyella cardium (Prokaryotes > Bacteria > Bacteroidota > Bergeyella)
Projected from a reference pathway through KEGG orthologs, so not all of it need apply to this organism.
Class: Metabolism > Metabolism of cofactors and vitamins

Methionine degradation (module M00035, partly present)
Step 1: L-Methionine => S-Adenosyl-L-methionine. Orthophosphate + Diphosphate + S-Adenosyl-L-methionine <=> ATP + L-Methionine + H2O (R00177, EC 2.5.1.6). Catalysed by S-adenosylmethionine synthetase: DBX24_05575.
Step 2: S-Adenosyl-L-methionine => S-Adenosyl-L-homocysteine. Reaction R04858. No gene is listed for this step.
Step 3: S-Adenosyl-L-homocysteine => L-Homocysteine. S-Adenosyl-L-homocysteine + H2O <=> Adenosine + L-Homocysteine (R00192, EC 3.13.2.1). Catalysed by adenosylhomocysteinase: DBX24_01440.
Step 4: L-Serine + L-Homocysteine => L-Cystathionine. L-Serine + L-Homocysteine <=> L-Cystathionine + H2O (R01290, EC 4.2.1.22). Catalysed by cystathionine beta-synthase: DBX24_00260.

C1-unit interconversion, prokaryotes (module M00140, partly present)
Step 1: Tetrahydrofolate <=> 5,10-Methylenetetrahydrofolate. 5,10-Methylenetetrahydrofolate + Glycine + H2O <=> Tetrahydrofolate + L-Serine (R00945, EC 2.1.2.1). Catalysed by glycine hydroxymethyltransferase: DBX24_07325.
Step 2: 5,10-Methylenetetrahydrofolate <=> 5,10-Methenyltetrahydrofolate. 5,10-Methylenetetrahydrofolate + NADP+ <=> 5,10-Methenyltetrahydrofolate + NADPH (R01220, EC 1.5.1.5). Catalysed by methylenetetrahydrofolate dehydrogenase (NADP+) / methenyltetrahydrofolate cyclohydrolase: DBX24_05100.
Step 3: 5,10-Methenyltetrahydrofolate <=> 10-Formyltetrahydrofolate. 5,10-Methenyltetrahydrofolate + H2O <=> 10-Formyltetrahydrofolate + H+ (R01655, EC 3.5.4.9). Catalysed by methylenetetrahydrofolate dehydrogenase (NADP+) / methenyltetrahydrofolate cyclohydrolase: DBX24_05100.
Step 4: 10-Formyltetrahydrofolate <=> Tetrahydrofolate. Reaction R00943. No gene is listed for this step.

Further reactions
- 5-Methyltetrahydrofolate <=> Tetrahydrofolate. 5-Methyltetrahydrofolate + L-Homocysteine <=> Tetrahydrofolate + L-Methionine (R00946, EC 2.1.1.13). Catalysed by 5-methyltetrahydrofolate--homocysteine methyltransferase: metH (DBX24_00180), DBX24_02455.
- Tetrahydrofolate <=> 5,10-Methylenetetrahydrofolate. [Protein]-S8-aminomethyldihydrolipoyllysine + Tetrahydrofolate <=> Dihydrolipoylprotein + 5,10-Methylenetetrahydrofolate + Ammonia (R04125, EC 2.1.2.10). Catalysed by glycine cleavage system T protein (aminomethyltransferase): gcvT (DBX24_02075).
- 5,10-Methylenetetrahydrofolate <=> Dihydrofolate. dUMP + 5,10-Methylenetetrahydrofolate <=> Dihydrofolate + dTMP (R02101, EC 2.1.1.45). Catalysed by thymidylate synthase: DBX24_00365.
- Dihydrofolate <=> Tetrahydrofolate. Tetrahydrofolate + NAD+ <=> Dihydrofolate + NADH + H+ (R00936, EC 1.5.1.3). Catalysed by dihydrofolate reductase: DBX24_08345.
- Dihydrofolate <=> Tetrahydrofolate. Tetrahydrofolate + NADP+ <=> Dihydrofolate + NADPH + H+ (R00939, EC 1.5.1.3). Catalysed by dihydrofolate reductase: DBX24_08345.
- 5,10-Methylenetetrahydrofolate => 5-Methyltetrahydrofolate. 5-Methyltetrahydrofolate + NAD+ <=> 5,10-Methylenetetrahydrofolate + NADH + H+ (R07168, EC 1.5.1.54). Catalysed by methylenetetrahydrofolate reductase (NADH): metF (DBX24_04940).
- 5,10-Methenyltetrahydrofolate => Folinic acid. Folinic acid <=> 5,10-Methenyltetrahydrofolate + H2O (R02300, EC 2.1.2.10). Catalysed by glycine cleavage system T protein (aminomethyltransferase): gcvT.
- Folinic acid => 5,10-Methenyltetrahydrofolate. ATP + Folinic acid + H+ <=> ADP + Orthophosphate + 5,10-Methenyltetrahydrofolate (R02301, EC 6.3.3.2). Catalysed by 5-formyltetrahydrofolate cyclo-ligase: DBX24_05340.
- 5,10-Methenyltetrahydrofolate => Tetrahydrofolate. 5'-Phosphoribosylglycinamide + 5,10-Methenyltetrahydrofolate + H2O <=> 5'-Phosphoribosyl-N-formylglycinamide + Tetrahydrofolate (R04326, EC 2.1.2.2). Catalysed by phosphoribosylglycinamide formyltransferase 1: DBX24_01835, purN (DBX24_08905).
- 10-Formyltetrahydrofolate <=> Tetrahydrofolate. 10-Formyltetrahydrofolate + 5'-Phosphoribosylglycinamide <=> Tetrahydrofolate + 5'-Phosphoribosyl-N-formylglycinamide (R04325, EC 2.1.2.2). Catalysed by phosphoribosylglycinamide formyltransferase 1: DBX24_01835, purN.
- 10-Formyltetrahydrofolate <=> Tetrahydrofolate. 10-Formyltetrahydrofolate + 1-(5'-Phosphoribosyl)-5-amino-4-imidazolecarboxamide <=> Tetrahydrofolate + 1-(5'-Phosphoribosyl)-5-formamido-4-imidazolecarboxamide (R04560, EC 2.1.2.3). Catalysed by phosphoribosylaminoimidazolecarboxamide formyltransferase / IMP cyclohydrolase: purH (DBX24_08950).
- Folate => Tetrahydrofolate. Tetrahydrofolate + 2 NAD+ <=> Folate + 2 NADH + 2 H+ (R00937, EC 1.5.1.3). Catalysed by dihydrofolate reductase: DBX24_08345.
- Folate => Tetrahydrofolate. Tetrahydrofolate + 2 NADP+ <=> Folate + 2 NADPH + 2 H+ (R00940, EC 1.5.1.3). Catalysed by dihydrofolate reductase: DBX24_08345.
- Folate <=> Dihydrofolate. Dihydrofolate + NAD+ <=> Folate + NADH + H+ (R02235, EC 1.5.1.3). Catalysed by dihydrofolate reductase: DBX24_08345.
- Folate <=> Dihydrofolate. Dihydrofolate + NADP+ <=> Folate + NADPH + H+ (R02236, EC 1.5.1.3). Catalysed by dihydrofolate reductase: DBX24_08345.

Other genes on the map
- gcvP (DBX24_05705): aminomethyl-transferring glycine dehydrogenase [K00281; EC 1.4.4.2]
- lpdA (DBX24_02130): dihydrolipoyl dehydrogenase [K00382; EC 1.8.1.4]
- lpdA (DBX24_07740): dihydrolipoyl dehydrogenase [K00382; EC 1.8.1.4]
- gcvH (DBX24_06830): glycine cleavage system protein GcvH [K02437]

Modules complete in this genome
- Tetrahydrofolate biosynthesis, GTP => THF (M00126)
- Glycine cleavage system (M00621)
